Transport, Outer Membrane in Calothrix rhizosoleniae SC01
Subsystem of EMBL GEMs Calothrix rhizosoleniae SC01, a genome-scale metabolic model of Calothrix rhizosoleniae SC01. It holds 7 reactions and 2 genes.
The model file names no subsystems; reactions are grouped by the subsystem or pathway that their identifiers have in BiGG, VMH, KEGG or MetaCyc, so a group may be only a fragment of its pathway.

reaction | equation | compartment | EC | gene rule | PMID
2DHGLCNtex: Ketogluconate transport via diffusion  extracellular to periplasm | 2-Dehydro-D-gluconate [extracellular space] ⇌ 2-Dehydro-D-gluconate [periplasm] | several | - | - | -
4HBZtex: 4-Hydroxybenzoate transport (extracellular) | 4-Hydroxybenzoate [extracellular space] ⇌ 4-Hydroxybenzoate [periplasm] | several | - | WP_088243313.1 | -
GUAtex: Guanine transport via diffusion (extracellular to periplasm) | Guanine [extracellular space] ⇌ Guanine [periplasm] | several | - | WP_088243313.1 | -
HCO3tex: Bicarbonate transport via diffusion (extracellular to periplasm) | Bicarbonate [extracellular space] ⇌ Bicarbonate [periplasm] | several | - | - | -
HPAtex: 4-hydroxyphenylacetate transport via diffusion (extracellular to periplasm) | 4-Hydroxyphenylacetate [extracellular space] ⇌ 4-Hydroxyphenylacetate [periplasm] | several | - | WP_088242193.1 | -
K2L4Atex: KDO(2)-lipid IV A transport via vector (periplasm to extracellular) | KDO(2)-lipid IV(A) [periplasm] → KDO(2)-lipid IV(A) [extracellular space] | several | - | - | -
OXFOtex: Oxalate:Formate antiporter (extracellular to periplasm) | Oxalate [extracellular space] ⇌ Oxalate [periplasm] | several | - | WP_088243313.1 | -

Genes: WP_088243313.1, WP_088242193.1